XMP biosynthesis via de novo pathway in Desulforamulus ferrireducens

Class: Purine metabolism. Proteins placed by automatic annotation (unreviewed entries).

Sub-pathway: XMP from IMP
Step 1 of 1: IMP dehydrogenase (EC 1.1.1.205). Genes: guaB (B0537_09430, A0A1S6IWY5)
  IMP + NAD(+) + H2O = XMP + NADH + H(+) [RHEA:11708]
